Aromatic Compound degradation in Streptomyces fulvoviolaceus NRRL B 2870
Subsystem of EMBL GEMs Streptomyces fulvoviolaceus NRRL B 2870, a genome-scale metabolic model of Streptomyces fulvoviolaceus NRRL B 2870. It holds 12 reactions and 15 genes.
The model file names no subsystems; reactions are grouped by the subsystem or pathway that their identifiers have in BiGG, VMH, KEGG or MetaCyc, so a group may be only a fragment of its pathway.

1. Benzyl alcohol dehydrogenase, EC 1.1.1.90
   Nicotinamide adenine dinucleotide + Benzyl alcohol <=> H+ + Nicotinamide adenine dinucleotide - reduced + Benzaldehyde  (cytosol)
   Genes: WP_030620722.1 or WP_043456612.1

2. Benzaldehyde dehydrogenase, EC 1.2.1.29
   H2O + Nicotinamide adenine dinucleotide + Benzaldehyde => 2 H+ + Nicotinamide adenine dinucleotide - reduced + Benzoate  (cytosol)
   Genes: WP_030595374.1 or WP_030619487.1

3. Benzoate CoA ligase, EC 6.2.1.25
   ATP + Coenzyme A + 4 H+ + Benzoate => AMP + Diphosphate + Benzoyl-CoA  (cytosol)
   Genes: WP_030604963.1

4. Benzoylsuccinyl-CoA thiolase
   Coenzyme A + 4 H+ + O-Succinylbenzoyl-CoA <=> Succinyl-CoA + Benzoyl-CoA  (cytosol)
   Genes: WP_030595452.1 and WP_030616155.1

5. Benzylsuccinate CoA-transferase, EC 2.8.3.15
   Succinyl-CoA + Benzylsuccinate <=> Succinate + Benzylsuccinyl-CoA  (cytosol)

6. Benzylsuccinyl-CoA dehydrogenase
   Flavin adenine dinucleotide reduced + E-Phenylitaconyl-CoA => Flavin adenine dinucleotide oxidized + Benzylsuccinyl-CoA  (cytosol)
   Genes: WP_030597916.1

7. Benzylsuccinate synthase, EC 4.1.99.11
   Fumarate + Toluene <=> Benzylsuccinate  (cytosol)

8. Phenylitaconyl-CoA hydratase, EC 4.2.1.-
   H2O + E-Phenylitaconyl-CoA <=> (Hydroxymethylphenyl)succinyl-CoA  (cytosol)
   Genes: WP_030616829.1

9. 2-[hydroxy(phenyl)methyl]-succinyl-CoA dehydrogenase
   Nicotinamide adenine dinucleotide + (Hydroxymethylphenyl)succinyl-CoA <=> H+ + Nicotinamide adenine dinucleotide - reduced + O-Succinylbenzoyl-CoA  (cytosol)
   Genes: WP_030610159.1 and WP_030616866.1

10. VNDH 2, EC 1.2.1.64
   H2O + Nicotinamide adenine dinucleotide + 4-Hydroxybenzaldehyde => 4-Hydroxybenzoate + 2 H+ + Nicotinamide adenine dinucleotide - reduced  (cytosol)
   Genes: WP_030595374.1 or WP_030596702.1

11. 4-hydroxybenzoate--coenzyme A ligase, EC 6.2.1.27
   4-Hydroxybenzoate + ATP + Coenzyme A => AMP + Diphosphate + 4 hydroxybenoyl CoA  (cytosol)
   Genes: WP_030604963.1

12. 4-hydroxybenzoylCoA reducatse
   6 H+ + 4 hydroxybenoyl CoA + Ferredoxin (reduced form 4:2) => H2O + Benzoyl-CoA + Ferredoxin (oxidized form 4:2)  (cytosol)
   Genes: WP_030605292.1 and WP_030609656.1 and WP_030621361.1